Gut microbiome atlas model msp_1520: Ascorbate and aldarate metabolism
Organism: unclassified Gemmiger (metagenomic species pangenome msp_1520)
3 reactions.
The model file names no subsystems; reactions are grouped by the subsystem or pathway that their identifiers have in BiGG, VMH, KEGG or MetaCyc, so a group may be only a fragment of its pathway.

- 5-Dehydro-4-deoxy-D-glucarate <=> Pyruvate + Tartronate semialdehyde in the cytosol. 5-Dehydro-4-deoxy-D-glucarate tartronate-semialdehyde-lyase (EC 4.1.2.20), no gene assigned.
- Pyruvate + Tartronate semialdehyde <=> 2-Dehydro-3-deoxy-D-glucarate in the cytosol. rxn02346 (EC 4.1.2.20), no gene assigned.
- 2 H2O + NAD + Glucurone => NADH + 3 H+ + D-Glucarate in the cytosol. D-Glucuronolactone:NAD+ oxidoreductase (EC 1.2.1.3), no gene assigned.